One subsystem of Corynebacterium-Pseudopelargi (paromita98/RECONSTRUCTION-OF-GENOME-SCALE-METABOLIC-MODEL), a genome-scale metabolic model of Corynebacterium pseudopelargi: 3 reactions and 2 genes.

1. L-Glutamate:methylamine ligase (ADP-forming), EC 6.3.4.12
   ATP + L-Glutamate + Methanamine → Phosphate + H+ + ADP + N5-Methyl-L-glutamine  (cytosol)
   Genes: NZ_CP033898_1_734290_735621

2. N-methyl-L-glutamate synthase, EC 2.1.1.21
   H2O + N5-Methyl-L-glutamine → NH3 + N-Methyl-L-glutamate  (cytosol)
   Genes: NZ_CP033898_1_1621921_1620554

3. Methylamine:L-glutamate N-methyltransferase, EC 2.1.1.21
   L-Glutamate + Methanamine ⇌ NH3 + N-Methyl-L-glutamate  (cytosol)
   Genes: NZ_CP033898_1_1621921_1620554

Genes: NZ_CP033898_1_734290_735621, NZ_CP033898_1_1621921_1620554

Subsystem: methylamine degradation II